Pathway: Insect hormone biosynthesis - Monodelphis domestica (gray short-tailed opossum)
KEGG pathway mdo00981
Organism: Monodelphis domestica (gray short-tailed opossum) (Eukaryotes > Animals > Mammals > Didelphimorphia)
Projected from a reference pathway through KEGG orthologs, so not all of it need apply to this organism.
Class: Metabolism > Metabolism of terpenoids and polyketides

## Reactions
2-trans,6-trans-Farnesal => Farnesoic acid. 2-trans,6-trans-Farnesal + NAD+ + H2O <=> Farnesoic acid + NADH + H+ (R08146, EC 1.2.1.3). Catalysed by aldehyde dehydrogenase (NAD+): ALDH3A2 (100013749), ALDH2 (100017741), ALDH1B1 (100019618), ALDH16A1 (100030374).
